S-adenosylmethionine biosynthesis

Organism: Sorghum bicolor
Source: SorghumCyc 1.0.1 (computationally predicted pathway/genome database)

Reaction steps:
1. L-homocysteine + 5-methyl-THF => L-methionine + tetrahydrofolate (EC 2.1.1.13; HOMOCYSMETB12-RXN)
   no enzyme is linked to this step in the database
2. 5-methyltetrahydropteroyltri-L-glutamate + L-homocysteine => tetrahydropteroyltri-L-glutamate + L-methionine (EC 2.1.1.14; HOMOCYSMET-RXN)
   enzyme: 5-methyltetrahydropteroyltriglutamate--homocysteine methyltransferase, putative, expressed, encoded by Sb01g012960.1 (SB01G012960.1), Sb01g012960.2 (SB01G012960.2), Sb01g012960.3 (SB01G012960.3), Sb08g022210.1 (SB08G022210.1), Sb08g022210.2 (SB08G022210.2)
3. ATP + L-methionine + H2O => phosphate + diphosphate + S-adenosyl-L-methionine (EC 2.5.1.6; S-ADENMETSYN-RXN)
   enzyme: S-adenosylmethionine synthetase 1, putative, encoded by Sb03g011930.1 (SB03G011930.1), Sb03g013170.1 (SB03G013170.1), Sb03g013170.2 (SB03G013170.2), Sb09g002840.1 (SB09G002840.1)
   enzyme: acyl-peptide hydrolase-like, putative, expressed, encoded by Sb10g007270.1 (SB10G007270.1), Sb10g007280.1 (SB10G007280.1), Sb10g007280.2 (SB10G007280.2)
   follows step 1

Genes (12): Sb01g012960.1, Sb01g012960.2, Sb01g012960.3, Sb08g022210.1, Sb08g022210.2, Sb03g011930.1, Sb03g013170.1, Sb03g013170.2, Sb10g007270.1, Sb10g007280.1, Sb10g007280.2, Sb09g002840.1

Identifier: SAM-PWY
Pathway class: Cofactors, Prosthetic Groups, Electron Carriers
Linked pathways: L-homocysteine -> homocysteine and cysteine interconversion
Expected taxonomic range: Fungi; Archaea; Bacteria
Evidence: computational
